Organism: Solanum lycopersicum
Source: MapMan bin assignment (MapMan store resource 539)

Genes assigned to this bin (66):
- LOC101254991 (F-box protein SKP2B)
- LOC101253522 (F-box/kelch-repeat protein At1g57790-like)
- Solyc12g099170
- Solyc01g067010
- LOC101249133 (F-box family protein)
- Solyc12g006130
- LOC101264813 (F-box/LRR-repeat protein At5g63520)
- LOC543829 (SKIP5-like protein)
- LOC101268742 (F-box protein At4g35930)
- Solyc02g087270
- LOC101255878 (F-box/FBD/LRR-repeat protein At1g13570)
- Solyc10g008450
- LOC101261186 (F-box protein CPR1)
- LOC101243848 (F-box protein 7)
- Solyc01g104230
- LOC101262987 (F-box protein At2g32560)
- LOC104648487 (F-box protein CPR1-like)
- LOC101248725 (F-box/LRR-repeat protein 10)
- LOC101260891 (F-box protein CPR1-like)
- HWS (F-box protein HWS)
- LOC101267089 (F-box protein At1g61340)
- LOC101264858 (F-box/kelch-repeat protein At3g23880-like)
- LOC778198 (uncharacterized LOC778198)
- LOC101244418 (F-box/kelch-repeat protein At3g23880-like)
- LOC101245757 (F-box protein At1g47056)
- Solyc11g009050
- Solyc02g070480
- LOC101247773 (F-box protein SKIP2)
- Solyc04g064440
- LOC101256035 (F-box/kelch-repeat protein At3g23880)
- Solyc06g063300
- LOC101260981 (F-box/LRR-repeat protein At1g67190)
- LOC101264760 (F-box protein FBW2-like)
- LOC101264509 (F-box/LRR-repeat protein At5g63520-like)
- Solyc12g099550
- LOC101262881 (F-box protein At5g39250)
- LOC101246998 (F-box protein SKIP2-like)
- LOC101262341 (F-box/LRR-repeat protein At1g67190-like)
- Solyc10g075010
- LOC101245543 (F-box/kelch-repeat protein At3g23880-like)
- LOC101264292 (F-box protein At1g61340)
- LOC138348200 (F-box/kelch-repeat protein At3g23880-like)
- LOC101266763 (F-box/kelch-repeat protein At3g23880-like)
- LOC101267173 (F-box protein At2g26850-like)
- LOC101253141 (F-box/LRR-repeat protein At5g63520)
- LOC101267447 (F-box/LRR-repeat protein 17)
- LOC101260766 (F-box/kelch-repeat protein At3g23880-like)
- LOC101247439 (F-box protein SKIP1)
- Solyc01g056280
- LOC101267814 (F-box protein SKIP16)
- Solyc09g005770
- Solyc08g048430
- Solyc09g005480
- LOC101249912 (F-box protein AUF1)
- Solyc12g098170
- LOC101267378 (F-box protein At5g67140)
- LOC101258296 (F-box protein SKIP22)
- LOC101264155 (F-box/kelch-repeat protein SKIP4)
- LOC101247692 (F-box/kelch-repeat protein At3g23880-like)
- LOC101260307 (F-box protein)
- LOC101253817 (F-box protein SKIP31)
- LOC101257413 (F-box/kelch-repeat protein At3g23880-like)
- Solyc09g072910
- LOC101250166 (F-box protein SKIP27)
- LOC101257383 (F-box/LRR-repeat protein 17-like)
- Solyc01g008660

MapMan bin: Protein homeostasis > ubiquitin-proteasome system > ubiquitin-fold protein conjugation > Cullin-based ubiquitylation complexes > SKP1-CUL1-FBX (SCF) E3 ubiquitin ligase complexes > F-BOX substrate adaptor activities > substrate adaptor (FBX)
Identifier: 19.2.2.8.1.4.3
Parent bin: Protein homeostasis > ubiquitin-proteasome system > ubiquitin-fold protein conjugation > Cullin-based ubiquitylation complexes > SKP1-CUL1-FBX (SCF) E3 ubiquitin ligase complexes > F-BOX substrate adaptor activities
